Organism: Solanum tuberosum
Source: MapMan bin assignment (Mercator4 v7, UniTato)

Genes assigned to this bin (1):
- Soltu.DM.03G022230

MapMan bin: Photosynthesis > photophosphorylation > photosystem II > photosynthetic acclimation > regulatory protein modification > protein phosphatase *(PPH1/TAP38)
Identifier: 1.1.1.5.1.3
Parent bin: Photosynthesis > photophosphorylation > photosystem II > photosynthetic acclimation > regulatory protein modification
